MapMan bin: Protein biosynthesis > translation initiation > Pre-Initiation Complex (PIC) module > eIF3 mRNA-to-PIC binding complex > component eIF3k
Species: Saccharum spontaneum
Database: MapMan bin assignment (PLAZA 5.0)
Identifier: 17.4.1.3.11
Parent bin: Protein biosynthesis > translation initiation > Pre-Initiation Complex (PIC) module > eIF3 mRNA-to-PIC binding complex

Genes assigned to this bin (4):
Sspon.01G0004590-2B, Sspon.01G0004590-1P, Sspon.01G0004590-3C, Sspon.01G0004590-1A
